Histidine metabolism in Paraburkholderia fungorum
Subsystem of Paraburkholderia_fungorum_MAG_01_testmultiplegenomes (TheMEMOLab/SalmonMicrobialGenomeAtlas_SMGA), a genome-scale metabolic model of Paraburkholderia fungorum. It holds 11 reactions and 18 genes.

1. ATP phosphoribosyltransferase (ATPPRT), EC 2.4.2.17
   ATP + 5-Phospho-alpha-D-ribose 1-diphosphate → Diphosphate + 1-(5-Phosphoribosyl)-ATP  (cytosol)
   Genes: Paraburkholderia_fungorum_MAG_01__testmultiplegenomes.RAST.CDS.1699

2. phosphoribosyl-ATP pyrophosphatase (PRATPP), EC 3.6.1.31
   H2O + 1-(5-Phosphoribosyl)-ATP → H+ + Diphosphate + 1-(5-Phosphoribosyl)-AMP  (cytosol)
   Genes: Paraburkholderia_fungorum_MAG_01__testmultiplegenomes.RAST.CDS.1708

3. phosphoribosyl-AMP cyclohydrolase (PRAMPC), EC 3.5.4.19
   H2O + 1-(5-Phosphoribosyl)-AMP → 1-(5-Phosphoribosyl)-5-[(5-phosphoribosylamino)methylideneamino]imidazole-4-carboxamide  (cytosol)
   Genes: Paraburkholderia_fungorum_MAG_01__testmultiplegenomes.RAST.CDS.1707

4. 1-(5-phosphoribosyl)-5-[(5-phosphoribosylamino)methylideneamino)imidazole-4-carboxamide isomerase (PRMICI), EC 5.3.1.16
   1-(5-Phosphoribosyl)-5-[(5-phosphoribosylamino)methylideneamino]imidazole-4-carboxamide ⇌ 5-[(5-phospho-1-deoxyribulos-1-ylamino)methylideneamino]-1-(5-phosphoribosyl)imidazole-4-carboxamide  (cytosol)
   Genes: Paraburkholderia_fungorum_MAG_01__testmultiplegenomes.RAST.CDS.1705

5. Imidazole-glycerol-3-phosphate synthase (IG3PS), EC 2.4.2.-, 4.1.3.-, 4.3.2.
   L-glutamine + 5-[(5-phospho-1-deoxyribulos-1-ylamino)methylideneamino]-1-(5-phosphoribosyl)imidazole-4-carboxamide → 5-Amino-1-(5-Phospho-D-ribosyl)imidazole-4-carboxamide + D-erythro-1-(Imidazol-4-yl)glycerol 3-phosphate + L-glutamate + H+  (cytosol)
   Genes: Paraburkholderia_fungorum_MAG_01__testmultiplegenomes.RAST.CDS.1704 or Paraburkholderia_fungorum_MAG_01__testmultiplegenomes.RAST.CDS.1706

6. imidazoleglycerol-phosphate dehydratase (IGPDH), EC 4.2.1.19
   D-erythro-1-(Imidazol-4-yl)glycerol 3-phosphate → H2O + 3-(Imidazol-4-yl)-2-oxopropyl phosphate  (cytosol)
   Genes: Paraburkholderia_fungorum_MAG_01__testmultiplegenomes.RAST.CDS.1702

7. Histidinol-phosphate aminotransferase (EC 2.6.1.9) (HSTPTr)
   2-Oxoglutarate + L-Histidinol phosphate ⇌ L-glutamate + 3-(Imidazol-4-yl)-2-oxopropyl phosphate  (cytosol)
   Genes: (Paraburkholderia_fungorum_MAG_01__testmultiplegenomes.RAST.CDS.2331 or Paraburkholderia_fungorum_MAG_01__testmultiplegenomes.RAST.CDS.1701) and Paraburkholderia_fungorum_MAG_01__testmultiplegenomes.RAST.CDS.1204

8. histidinol-phosphatase (HISTP), EC 3.1.3.15
   H2O + L-Histidinol phosphate → L-Histidinol + phosphate  (cytosol)
   Genes: Paraburkholderia_fungorum_MAG_01__testmultiplegenomes.RAST.CDS.1065

9. L-histidinol:NAD+ oxidoreductase (HISTDOX)
   L-Histidinol + NAD+ ⇌ H+ + L-Histidinal + NADH  (cytosol)
   Genes: Paraburkholderia_fungorum_MAG_01__testmultiplegenomes.RAST.CDS.1700

10. L-histidinal:NAD+ oxidoreductase (HISTLOX)
   H2O + L-Histidinal + NAD+ → 2 H+ + L-histidine + NADH  (cytosol)
   Genes: Paraburkholderia_fungorum_MAG_01__testmultiplegenomes.RAST.CDS.1700

11. Imidazole Acetaldeyde Dehydrogenase (IMACTD), EC 1.2.1.3
   H2O + imidazole-4-acetaldehyde + NAD+ → 2 H+ + imidazol-4-ylacetate + NADH  (cytosol)
   Genes: Paraburkholderia_fungorum_MAG_01__testmultiplegenomes.RAST.CDS.1442 or Paraburkholderia_fungorum_MAG_01__testmultiplegenomes.RAST.CDS.1515 or Paraburkholderia_fungorum_MAG_01__testmultiplegenomes.RAST.CDS.780 or Paraburkholderia_fungorum_MAG_01__testmultiplegenomes.RAST.CDS.1228 or Paraburkholderia_fungorum_MAG_01__testmultiplegenomes.RAST.CDS.2208 or Paraburkholderia_fungorum_MAG_01__testmultiplegenomes.RAST.CDS.1016

Genes: Paraburkholderia_fungorum_MAG_01__testmultiplegenomes.RAST.CDS.1699, Paraburkholderia_fungorum_MAG_01__testmultiplegenomes.RAST.CDS.1700, Paraburkholderia_fungorum_MAG_01__testmultiplegenomes.RAST.CDS.1065, Paraburkholderia_fungorum_MAG_01__testmultiplegenomes.RAST.CDS.2331, Paraburkholderia_fungorum_MAG_01__testmultiplegenomes.RAST.CDS.1701, Paraburkholderia_fungorum_MAG_01__testmultiplegenomes.RAST.CDS.1204, Paraburkholderia_fungorum_MAG_01__testmultiplegenomes.RAST.CDS.1704, Paraburkholderia_fungorum_MAG_01__testmultiplegenomes.RAST.CDS.1706, Paraburkholderia_fungorum_MAG_01__testmultiplegenomes.RAST.CDS.1702, Paraburkholderia_fungorum_MAG_01__testmultiplegenomes.RAST.CDS.1442, Paraburkholderia_fungorum_MAG_01__testmultiplegenomes.RAST.CDS.1515, Paraburkholderia_fungorum_MAG_01__testmultiplegenomes.RAST.CDS.780, Paraburkholderia_fungorum_MAG_01__testmultiplegenomes.RAST.CDS.1228, Paraburkholderia_fungorum_MAG_01__testmultiplegenomes.RAST.CDS.2208, Paraburkholderia_fungorum_MAG_01__testmultiplegenomes.RAST.CDS.1016, Paraburkholderia_fungorum_MAG_01__testmultiplegenomes.RAST.CDS.1707, Paraburkholderia_fungorum_MAG_01__testmultiplegenomes.RAST.CDS.1708, Paraburkholderia_fungorum_MAG_01__testmultiplegenomes.RAST.CDS.1705